Menaquinone biosynthesis in Geoalkalibacter subterraneus Red1

Genome GCF_000827125.1 (Thermodesulfobacteriota); 6 of 12 orthologous groups present.

- MenH, 2-succinyl-6-hydroxy-2,4-cyclohexadiene-1-carboxylate synthase (COG0596; EC 4.2.99.20): GSUB_RS03315 (WP_040199179.1, 263 aa), GSUB_RS09015 (WP_052464828.1, 282 aa), GSUB_RS11415 (WP_052464873.1, 267 aa)
- MenE/FadK, O-succinylbenzoic acid-CoA ligase (COG0318; EC 6.2.1.26): GSUB_RS05790 (WP_040199707.1, 554 aa)
- FadM, 1,4-dihydroxy-2-naphthoyl-CoA hydrolase (COG0824; EC 3.1.2.28): GSUB_RS04220 (WP_235269905.1, 155 aa), GSUB_RS09345 (WP_235269772.1, 137 aa)
- MqnA, Chorismate dehydratase (COG1427; EC 4.2.1.151): GSUB_RS05125 (WP_040199545.1, 273 aa)
- MtnN, Futalosine hydrolase (COG0775; EC 3.2.2.26): GSUB_RS15915 (WP_052465008.1, 247 aa)
- MqnD, 1,4-dihydroxy-6-naphtoate synthase (COG2107; EC 4.1.-.-): GSUB_RS15920 (WP_040201713.1, 277 aa)
Not found in this genome: MenF (COG1169), MenD (COG1165), MenC (COG1441), MenB (COG0447), MenA (COG1575), Add (COG1816)
